# One carbon pool by folate - Dermacoccus abyssi
KEGG pathway day00670
Organism: Dermacoccus abyssi (Prokaryotes > Bacteria > Actinomycetota > Dermacoccus)
Derived from the reference map by orthology, which does not show that the pathway is active here.
Class: Metabolism > Metabolism of cofactors and vitamins

[C1-unit interconversion, prokaryotes (module M00140, complete in this genome)]
1. Tetrahydrofolate <=> 5,10-Methylenetetrahydrofolate. 5,10-Methylenetetrahydrofolate + Glycine + H2O <=> Tetrahydrofolate + L-Serine (R00945, EC 2.1.2.1). Catalysed by glycine hydroxymethyltransferase: FV141_04170.
2. 5,10-Methylenetetrahydrofolate <=> 5,10-Methenyltetrahydrofolate. 5,10-Methylenetetrahydrofolate + NADP+ <=> 5,10-Methenyltetrahydrofolate + NADPH (R01220, EC 1.5.1.5). Catalysed by methylenetetrahydrofolate dehydrogenase (NADP+) / methenyltetrahydrofolate cyclohydrolase: FV141_09995.
3. 5,10-Methenyltetrahydrofolate <=> 10-Formyltetrahydrofolate. 5,10-Methenyltetrahydrofolate + H2O <=> 10-Formyltetrahydrofolate + H+ (R01655, EC 3.5.4.9). Catalysed by methylenetetrahydrofolate dehydrogenase (NADP+) / methenyltetrahydrofolate cyclohydrolase: FV141_09995.
4. 10-Formyltetrahydrofolate <=> Tetrahydrofolate. Tetrahydrofolate + Formate + ATP <=> ADP + Orthophosphate + 10-Formyltetrahydrofolate (R00943, EC 6.3.4.3). Catalysed by formate--tetrahydrofolate ligase: FV141_12875.

[Further reactions]
* 5-Methyltetrahydrofolate <=> Tetrahydrofolate. 5-Methyltetrahydrofolate + L-Homocysteine <=> Tetrahydrofolate + L-Methionine (R00946, EC 2.1.1.13). Catalysed by 5-methyltetrahydrofolate--homocysteine methyltransferase: metH (FV141_06690).
* Tetrahydrofolate <=> 5,10-Methylenetetrahydrofolate. [Protein]-S8-aminomethyldihydrolipoyllysine + Tetrahydrofolate <=> Dihydrolipoylprotein + 5,10-Methylenetetrahydrofolate + Ammonia (R04125, EC 2.1.2.10). Catalysed by glycine cleavage system T protein (aminomethyltransferase): gcvT (FV141_05365).
* 5,10-Methylenetetrahydrofolate <=> Dihydrofolate. dUMP + 5,10-Methylenetetrahydrofolate <=> Dihydrofolate + dTMP (R02101, EC 2.1.1.45). Catalysed by thymidylate synthase: FV141_04920.
* Dihydrofolate <=> Tetrahydrofolate. Tetrahydrofolate + NAD+ <=> Dihydrofolate + NADH + H+ (R00936, EC 1.5.1.3). Catalysed by dihydrofolate reductase: FV141_04915.
* Dihydrofolate <=> Tetrahydrofolate. Tetrahydrofolate + NADP+ <=> Dihydrofolate + NADPH + H+ (R00939, EC 1.5.1.3). Catalysed by dihydrofolate reductase: FV141_04915.
* 5,10-Methenyltetrahydrofolate => Folinic acid. Folinic acid <=> 5,10-Methenyltetrahydrofolate + H2O (R02300, EC 2.1.2.10). Catalysed by glycine cleavage system T protein (aminomethyltransferase): gcvT.
* Folinic acid => 5,10-Methenyltetrahydrofolate. ATP + Folinic acid + H+ <=> ADP + Orthophosphate + 5,10-Methenyltetrahydrofolate (R02301, EC 6.3.3.2). Catalysed by 5-formyltetrahydrofolate cyclo-ligase: FV141_10615.
* 5,10-Methenyltetrahydrofolate => Tetrahydrofolate. 5'-Phosphoribosylglycinamide + 5,10-Methenyltetrahydrofolate + H2O <=> 5'-Phosphoribosyl-N-formylglycinamide + Tetrahydrofolate (R04326, EC 2.1.2.2). Catalysed by phosphoribosylglycinamide formyltransferase 1: FV141_10015.
* 10-Formyltetrahydrofolate => Tetrahydrofolate. 10-Formyltetrahydrofolate + H2O <=> Formate + Tetrahydrofolate (R00944, EC 3.5.1.10). Catalysed by formyltetrahydrofolate deformylase: purU (FV141_08680).
* 10-Formyltetrahydrofolate => Tetrahydrofolate. L-Methionyl-tRNA + 10-Formyltetrahydrofolate <=> Tetrahydrofolate + N-Formylmethionyl-tRNA (R03940, EC 2.1.2.9). Catalysed by methionyl-tRNA formyltransferase: FV141_07490.
* 10-Formyltetrahydrofolate <=> Tetrahydrofolate. 10-Formyltetrahydrofolate + 5'-Phosphoribosylglycinamide <=> Tetrahydrofolate + 5'-Phosphoribosyl-N-formylglycinamide (R04325, EC 2.1.2.2). Catalysed by phosphoribosylglycinamide formyltransferase 1: FV141_10015.
* 10-Formyltetrahydrofolate <=> Tetrahydrofolate. 10-Formyltetrahydrofolate + 1-(5'-Phosphoribosyl)-5-amino-4-imidazolecarboxamide <=> Tetrahydrofolate + 1-(5'-Phosphoribosyl)-5-formamido-4-imidazolecarboxamide (R04560, EC 2.1.2.3). Catalysed by phosphoribosylaminoimidazolecarboxamide formyltransferase / IMP cyclohydrolase: purH (FV141_10010).
* Folate => Tetrahydrofolate. Tetrahydrofolate + 2 NAD+ <=> Folate + 2 NADH + 2 H+ (R00937, EC 1.5.1.3). Catalysed by dihydrofolate reductase: FV141_04915.
* Folate => Tetrahydrofolate. Tetrahydrofolate + 2 NADP+ <=> Folate + 2 NADPH + 2 H+ (R00940, EC 1.5.1.3). Catalysed by dihydrofolate reductase: FV141_04915.
* Folate <=> Dihydrofolate. Dihydrofolate + NAD+ <=> Folate + NADH + H+ (R02235, EC 1.5.1.3). Catalysed by dihydrofolate reductase: FV141_04915.
* Folate <=> Dihydrofolate. Dihydrofolate + NADP+ <=> Folate + NADPH + H+ (R02236, EC 1.5.1.3). Catalysed by dihydrofolate reductase: FV141_04915.

[Modules complete in this genome]
* C1-unit interconversion, prokaryotes (M00140)
* Betaine biosynthesis, choline => betaine (M00555)
* Glycine cleavage system (M00621)
